A KEGG organism pathway
Organism: Mus pahari (shrew mouse) (Eukaryotes > Animals > Mammals > Rodents)
Genes are placed on KEGG's reference pathway by orthology. The organism may not use every step.

Interactions and regulation (reference wiring, genes placed by orthology)
- Key: -> activation, -| inhibition, => induced expression, =| repressed expression, --- binding, -+- dissociation, ..> indirect effect, -/- lost interaction, ... state change.
- Lama1/Lama2 --- Dag1
- Dag1 --- Dag1
- Dag1 --- Dmd; the complex of Sgcd + Sgcg/Sgcz + Sgcb + Sgca/Sgce
- Dmd --- Actb/Actg1
- the complex of Itga1 group (Itga1, Itga2, Itga2b, Itga3, Itga4, Itga5, Itga6, Itga7, Itga8, Itga9, Itga10, Itga11, Itgav) + Itgb1 group (Itgb1, Itgb3, Itgb4, Itgb5, Itgb6, Itgb7, Itgb8) --- Actb/Actg1
- Sspn --- the complex of Sgcd + Sgcg/Sgcz + Sgcb + Sgca/Sgce
- Cav3 --- Nos1
- Nos1 --- the complex of Snta1/Sntb1/Sntb2 + Dtna + Dmd
- Adrb1 -> 110317699 [GNAS]/110317700 [GNAS]
- 110317699 [GNAS]/110317700 [GNAS] -> Adcy1 group (Adcy1, Adcy2, Adcy3, Adcy4, Adcy5, Adcy6, Adcy7, Adcy8, Adcy9)
- Adcy1 group -> 3',5'-Cyclic AMP
- 3',5'-Cyclic AMP -> Prkacb/Prkaca
- Prkacb/Prkaca -> Cacna1c group (Cacna1c, Cacna1d, Cacna1f, Cacna1s, Cacnb1, Cacnb2, Cacnb3, Cacnb4, Cacna2d1, Cacna2d2, Cacna2d3, Cacna2d4, Cacng1, Cacng2, Cacng3, Cacng4, Cacng5, Cacng6, Cacng7, Cacng8); Ryr2 (phosphorylation)
- Prkacb/Prkaca -| Pln (phosphorylation)
- Pln -| Atp2a2/Atp2a3/Atp2a1
- Tnnc1 --- Tnni3; Tnnt2
- Tnnt2 --- Tnni3; Tpm1/Tpm2/Tpm3
- Tnni3 --- Actc1
- Actc1 --- Tpm1/Tpm2/Tpm3; Myh7/Myh6
- Myh7/Myh6 --- Myl3; Myl2
- Mybpc3 --- Myh7/Myh6

Genes
- Tnf (110335791): tumor necrosis factor isoform X1 [K03156]
- Adrb1 (110333803): beta-1 adrenergic receptor [K04141]
- Prkacb (110320995): cAMP-dependent protein kinase catalytic subunit beta isoform X1 [K04345; EC 2.7.11.11]
- Prkaca (110337220): cAMP-dependent protein kinase catalytic subunit alpha isoform X1 [K04345; EC 2.7.11.11]
- 110317699: guanine nucleotide-binding protein G(s) subunit alpha isoforms XLas isoform X1 [K04632]
- 110317700: neuroendocrine secretory protein 55 [K04632]
- Cacna1c (110317086): voltage-dependent L-type calcium channel subunit alpha-1C isoform X1 [K04850]
- Cacna1d (110325961): voltage-dependent L-type calcium channel subunit alpha-1D isoform X1 [K04851]
- Cacna1f (110313596): voltage-dependent L-type calcium channel subunit alpha-1F isoform X1 [K04853]
- Cacna1s (110322010): voltage-dependent L-type calcium channel subunit alpha-1S [K04857]
- Cacna2d1 (110316372): voltage-dependent calcium channel subunit alpha-2/delta-1 isoform X1 [K04858]
- Cacna2d2 (110327210): voltage-dependent calcium channel subunit alpha-2/delta-2 isoform X1 [K04859]
- Cacna2d3 (110325173): voltage-dependent calcium channel subunit alpha-2/delta-3 [K04860]
- Cacna2d4 (110316341): voltage-dependent calcium channel subunit alpha-2/delta-4 isoform X1 [K04861]
- Cacnb1 (110332782): voltage-dependent L-type calcium channel subunit beta-1 isoform X1 [K04862]
- Cacnb2 (110318390): voltage-dependent L-type calcium channel subunit beta-2 isoform X1 [K04863]
- Cacnb3 (110334476): voltage-dependent L-type calcium channel subunit beta-3 isoform X1 [K04864]
- Cacnb4 (110317586): voltage-dependent L-type calcium channel subunit beta-4 isoform X1 [K04865]
- Cacng1 (110332646): voltage-dependent calcium channel gamma-1 subunit [K04866]
- Cacng2 (110334833): voltage-dependent calcium channel gamma-2 subunit [K04867]
- Cacng3 (110328680): voltage-dependent calcium channel gamma-3 subunit [K04868]
- Cacng4 (110331734): voltage-dependent calcium channel gamma-4 subunit [K04869]
- Cacng5 (110332156): voltage-dependent calcium channel gamma-5 subunit [K04870]
- Cacng6 (110337070): voltage-dependent calcium channel gamma-6 subunit isoform X1 [K04871]
- Cacng7 (110336489): voltage-dependent calcium channel gamma-7 subunit [K04872]
- Cacng8 (110336849): voltage-dependent calcium channel gamma-8 subunit [K04873]
- Ryr2 (110334252): ryanodine receptor 2 [K04962]
- Igf1 (110326668): insulin-like growth factor I isoform X1 [K05459]
- Lama1 (110335407): laminin subunit alpha-1 [K05637]
- Lama2 (110337991): laminin subunit alpha-2 [K05637]
- Actb (110313074): actin, cytoplasmic 1 [K05692]
- Actg1 (110331106): actin, cytoplasmic 2 [K05692]
- Itgb1 (110337225): integrin beta-1 isoform X1 [K05719]
- Slc8a3 (110324185): sodium/calcium exchanger 3 isoform X1 [K05849]
- Slc8a1 (110336146): sodium/calcium exchanger 1 isoform X1 [K05849]
- Slc8a2 (110336599): sodium/calcium exchanger 2 [K05849]
- Pln (110326448): cardiac phospholamban [K05852]
- Atp2a2 (110313023): sarcoplasmic/endoplasmic reticulum calcium ATPase 2 isoform X1 [K05853; EC 7.2.2.10]
- Atp2a3 (110331248): sarcoplasmic/endoplasmic reticulum calcium ATPase 3 isoform X1 [K05853; EC 7.2.2.10]
- Atp2a1 (110338394): sarcoplasmic/endoplasmic reticulum calcium ATPase 1 isoform X1 [K05853; EC 7.2.2.10]
- Tnnc1 (110325628): troponin C, slow skeletal and cardiac muscles [K05865]
- Dag1 (110327199): dystroglycan 1 [K06265]
- Itga2b (110331902): integrin alpha-IIb [K06476]
- Itga1 (110328853): integrin alpha-1 [K06480]
- Itga2 (110329030): integrin alpha-2 [K06481]
- Itga3 (110331582): integrin alpha-3 isoform X1 [K06482]
- Itga4 (110317910): integrin alpha-4 [K06483]
- Itga5 (110334621): integrin alpha-5 isoform X1 [K06484]
- Itga6 (110317477): integrin alpha-6 isoform X1 [K06485]
- Itgav (110318229): integrin alpha-V isoform X1 [K06487]
- Itgb3 (110331915): integrin beta-3 [K06493]
- Itgb4 (110332769): integrin beta-4 isoform X1 [K06525]
- Itga7 (110326220): integrin alpha-7 isoform X1 [K06583]
- Itga8 (110317810): integrin alpha-8 isoform X1 [K06584]
- Itga9 (110327901): integrin alpha-9 isoform X1 [K06585]
- Itga10 (110320586): integrin alpha-10 isoform X1 [K06586]
- Itga11 (110327315): integrin alpha-11 [K06587]
- Itgb5 (110329345): integrin beta-5 isoform X1 [K06588]
- Itgb6 (110319095): integrin beta-6 [K06589]
- Itgb7 (110334491): integrin beta-7 [K06590]
- Itgb8 (110324417): integrin beta-8 isoform X1 [K06591]
- Des (110322655): desmin [K07610]
- Adcy1 (110330584): adenylate cyclase type 1 [K08041; EC 4.6.1.1]
- Adcy2 (110328764): adenylate cyclase type 2 [K08042; EC 4.6.1.1]
- Adcy3 (110324646): adenylate cyclase type 3 [K08043; EC 4.6.1.1]
- Adcy4 (110325439): adenylate cyclase type 4 [K08044; EC 4.6.1.1]
- Adcy5 (110329393): adenylate cyclase type 5 [K08045; EC 4.6.1.1]
- Adcy6 (110334500): adenylate cyclase type 6 isoform X1 [K08046; EC 4.6.1.1]
- Adcy7 (110337453): adenylate cyclase type 7 [K08047; EC 4.6.1.1]
- Adcy8 (110334612): adenylate cyclase type 8 isoform X1 [K08048; EC 4.6.1.1]
- Adcy9 (110329624): adenylate cyclase type 9 isoform X1 [K08049; EC 4.6.1.1]
- Tpm3 (110320701): tropomyosin alpha-3 chain isoform X1 [K09290]
- Agt (110337308): angiotensinogen [K09821]
- Myl2 (110312960): myosin regulatory light chain 2, ventricular/cardiac muscle isoform [K10351]
- Dmd (110313422): dystrophin [K10366]
- Tpm1 (110328220): tropomyosin alpha-1 chain isoform X1 [K10373]
- Tpm2 (110338987): tropomyosin beta chain isoform X1 [K10374]
- Tnni3 (110336690): troponin I, cardiac muscle [K12044]
- Tnnt2 (110321352): troponin T, cardiac muscle isoform X1 [K12045]
- Actc1 (110317581): actin, alpha cardiac muscle 1 isoform X1 [K12314]
- Sgcd (110331996): delta-sarcoglycan [K12563]
- Sgcg (110325634): gamma-sarcoglycan [K12564]
- Sgca (110332315): alpha-sarcoglycan [K12565]
- Sgcb (110330603): beta-sarcoglycan [K12566]
- Ttn (110317826): titin isoform X1 [K12567; EC 2.7.11.1]
- Mybpc3 (110317766): myosin-binding protein C, cardiac-type [K12568]
- Emd (110313676): emerin [K12569]
- Lmna (110319753): lamin isoform X1 [K12641]
- Myl3 (110328443): myosin light chain 3 [K12749]
- Cav3 (110317056): caveolin-3 [K12959]
- Nos1 (110312876): nitric oxide synthase, brain [K13240; EC 1.14.13.39]
- Tgfb1 (110336543): transforming growth factor beta-1 isoform X1 [K13375]
- Tgfb2 (110321649): transforming growth factor beta-2 isoform X1 [K13376]
- Tgfb3 (110324521): transforming growth factor beta-3 [K13377]
- Myh7 (110325261): myosin-7 [K17751]
- Myh6 (110325318): myosin-6 isoform X1 [K17751]
- Sspn (110317014): sarcospan [K22194]
- Snta1 (110318619): alpha-syntrophin [K24063]
- Sntb1 (110334930): beta-syntrophin [K24064]
- Sntb2 (110337317): beta-syntrophin [K24064]
- Dtna (110333229): dystrobrevin alpha [K26998]
- Sgce (110314504): epsilon-sarcoglycan [K27061]
- Sgcz (110336468): zeta-sarcoglycan [K27062]

This pathway is Dilated cardiomyopathy - Mus pahari (shrew mouse).
KEGG pathway mpah05414
Class: Human Diseases > Cardiovascular disease

Dilated cardiomyopathy (DCM) is a heart muscle disease characterised by dilation and impaired contraction of the left or both ventricles that results in progressive heart failure and sudden cardiac death from ventricular arrhythmia. Genetically inherited forms of DCM ("familial" DCM) have been identified in 25-35% of patients presenting with this disease, and the inherited gene defects are an important cause of "familial" DCM. The pathophysiology may be separated into two categories: defects in force generation and defects in force transmission. In cases where an underlying pathology cannot be identified, the patient is diagnosed with an "idiopathic" DCM. Current hypotheses regarding causes of "idiopathic" DCM focus on myocarditis induced by enterovirus and subsequent autoimmune myocardium impairments. Antibodies to the beta1-adrenergic receptor (beta1AR), which are detected in a substantial number of patients with "idiopathic" DCM, may increase the concentration of intracellular cAMP and intracellular Ca2+, a condition often leading to a transient hyper-performance of the heart followed by depressed heart function and heart failure.
